Purine synthesis in Prevotella enoeca JCM 12259
Subsystem of AGORA2 Prevotella enoeca JCM 12259, a genome-scale metabolic model of Prevotella enoeca JCM 12259, version 2.01. It holds 11 reactions and 12 genes.
Reactions are grouped by the subsystem they have in other AGORA2 strains.

reaction | equation | compartment | EC | gene rule | PMID
adenylsuccinate lyase | N6-(1,2-Dicarboxyethyl)-AMP <-> AMP + Fumarate | cytoplasm | 4.3.2.2 | g.242258.CDS.260 or g.242258.CDS.797 or g.242258.CDS.260 or g.242258.CDS.797 | -
adenylosuccinate lyase | (S)-2-[5-Amino-1-(5-phospho-D-ribosyl)imidazole-4-carboxamido]succinate <-> 5-Amino-1-(5-Phospho-D-ribosyl)imidazole-4-carboxamide + Fumarate | cytoplasm | 4.3.2.2 | g.242258.CDS.260 or g.242258.CDS.797 or g.242258.CDS.260 or g.242258.CDS.797 | -
Phosphoribosylaminoimidazolecarboxamide Formyltransferase | 10-Formyltetrahydrofolate + 5-Amino-1-(5-Phospho-D-ribosyl)imidazole-4-carboxamide <-> 5-Formamido-1-(5-phospho-D-ribosyl)imidazole-4-carboxamide + 5,6,7,8-Tetrahydrofolate | cytoplasm | 2.1.2.3 | g.242258.CDS.447 and g.242258.CDS.447 | -
IMP Cyclohydrolase | H2O + IMP <-> 5-Formamido-1-(5-phospho-D-ribosyl)imidazole-4-carboxamide | cytoplasm | 2.1.2.3, 3.5.4.10 | g.242258.CDS.447 and g.242258.CDS.447 | -
Glutamine Phosphoribosyldiphosphate Amidotransferase | L-glutamine + H2O + 5-Phospho-alpha-D-ribose 1-diphosphate -> L-glutamate + Diphosphate + 5-Phospho-beta-D-ribosylamine | cytoplasm | 2.4.2.14 | g.242258.CDS.1788 or g.242258.CDS.1904 | -
phosphoribosylglycinamide synthetase | ATP + Glycine + 5-Phospho-beta-D-ribosylamine -> ADP + N1-(5-Phospho-D-ribosyl)glycinamide + H+ + phosphate | cytoplasm | 6.3.4.13 | g.242258.CDS.2436 | -
phosphoribosylglycinamide formyltransferase, irreversible | 10-Formyltetrahydrofolate + N1-(5-Phospho-D-ribosyl)glycinamide -> N2-Formyl-N1-(5-phospho-D-ribosyl)glycinamide + H+ + 5,6,7,8-Tetrahydrofolate | cytoplasm | 2.1.2.2 | g.242258.CDS.1983 or g.242258.CDS.2075 or g.242258.CDS.1983 or g.242258.CDS.2075 | -
Phosphoribosylformylglycinamidine Synthase | ATP + N2-Formyl-N1-(5-phospho-D-ribosyl)glycinamide + L-glutamine + H2O -> ADP + 2-(Formamido)-N1-(5-phospho-D-ribosyl)acetamidine + L-glutamate + H+ + phosphate | cytoplasm | 6.3.5.3 | g.242258.CDS.47 and unknown gene and g.242258.CDS.47 | -
phosphoribosylaminoimidazole synthase | ATP + 2-(Formamido)-N1-(5-phospho-D-ribosyl)acetamidine -> ADP + 5-amino-1-(5-phospho-D-ribosyl)imidazole + 2 H+ + phosphate | cytoplasm | 6.3.3.1 | g.242258.CDS.948 or g.242258.CDS.948 | -
Phosphoribosylaminoimidazole carboxylase | 5-amino-1-(5-phospho-D-ribosyl)imidazole + ATP + Bicarbonate -> 5-amino-1-(5-phospho-D-ribosyl)imidazole-4-carboxylate + ADP + H+ + phosphate | cytoplasm | 4.1.1.21 | g.242258.CDS.1834 and unknown gene | -
phosphoribosylaminoimidazolesuccinocarboxamide synthase | 5-amino-1-(5-phospho-D-ribosyl)imidazole-4-carboxylate + L-aspartate + ATP -> (S)-2-[5-Amino-1-(5-phospho-D-ribosyl)imidazole-4-carboxamido]succinate + ADP + H+ + phosphate | cytoplasm | 6.3.2.6 | g.242258.CDS.1439 or g.242258.CDS.948 | -